Organism: Oryza sativa Kitaake
Source: MapMan bin assignment (PLAZA 5.0)

Genes assigned to this bin (2):
- OsKitaake05g240800
- OsKitaake06g032300

MapMan bin: External stimuli response > symbiont > arbuscule branching > RAM1-dependent transcription factor (WRI5)
Identifier: 26.10.2.2
Parent bin: External stimuli response > symbiont > arbuscule branching
